MapMan bin: Cell wall organisation > hemicellulose > xylan > modification and degradation > glucuronoxylan 4-O-methyltransferase
Species: Fragaria vesca
Database: MapMan bin assignment (PLAZA 5.0)
Identifier: 21.2.2.2.3
Parent bin: Cell wall organisation > hemicellulose > xylan > modification and degradation

Genes assigned to this bin (2):
- FvH4_5g28110
- FvH4_5g32940
